Terpenoid backbone biosynthesis in Eikenella halliae
Subsystem of 1795832.3 (emmamglass/ProbioticsAndWomensHealth), a genome-scale metabolic model of Eikenella halliae. It holds 10 reactions and 9 genes.
The model file names no subsystems; reactions are grouped by the subsystem or pathway that their identifiers have in BiGG, VMH, KEGG or MetaCyc, so a group may be only a fragment of its pathway.
The model names genes by KEGG entries, such as ecor:SAMEA4412678_0920. These are probably homologs, not this organism's own genes.

1. (E)-4-hydroxy-3-methylbut-2-en-1-yl-diphosphate:oxidized ferredoxin, EC 1.17.7.1
   2 H+ + 2-C-methyl-D-erythritol2-4-cyclodiphosphate + 2 Reducedferredoxin <=> H2O + 1-Hydroxy-2-methyl-2-butenyl 4-diphosphate + 2 Oxidizedferredoxin  (cytosol)
   Genes: ecor:SAMEA4412678_0920

2. (E)-4-hydroxy-3-methylbut-2-en-1-yl diphosphate reductase, EC 1.17.1.2
   NADH + H+ + 1-Hydroxy-2-methyl-2-butenyl 4-diphosphate => H2O + NAD + DMAPP  (cytosol)
   Genes: mtho:MOTHE_c13140 or ecor:SAMEA4412678_1464

3. (2E,6E)-farnesyl diphosphate synthetase, EC 2.5.1.1
   DMAPP + Isopentenyldiphosphate => PPi + H+ + Geranyldiphosphate  (cytosol)
   Genes: ecor:SAMEA4412678_0682

4. (2E,6E)-farnesyl diphosphate synthase, EC 2.5.1.10
   Geranyldiphosphate + Isopentenyldiphosphate => PPi + H+ + Farnesyldiphosphate  (cytosol)
   Genes: ecor:SAMEA4412678_0682

5. (2E,6E)-Farnesyl-Diphosphate:Isopentenyl-Diphosphate Farnesyltranstransferase (Adding 5 Isopentenyl Units), EC 2.5.1.90
   5 Isopentenyldiphosphate + Farnesyldiphosphate => Farnesylfarnesylgeraniol + 5 PPi + 5 H+  (cytosol)
   Genes: ecor:SAMEA4412678_0171

6. (E)-4-hydroxy-3-methylbut-2-en-1-yl diphosphate reductase, EC 1.17.1.2
   NADPH + H+ + 1-Hydroxy-2-methyl-2-butenyl 4-diphosphate => H2O + NADP + Isopentenyldiphosphate  (cytosol)
   Genes: mtho:MOTHE_c13140 or ecor:SAMEA4412678_1464

7. Di-Trans,Poly-Cis-Decaprenyl-Diphosphate:Isopentenyl-Diphosphate, EC 2.5.1.31
   trans,trans,cis-Geranylgeranyl diphosphate + 7 Isopentenyldiphosphate => 7 PPi + 7 H+ + Bactoprenyl diphosphate  (cytosol)
   Genes: ecor:SAMEA4412678_0187

8. 2-C-methyl-D-erythritol 2,4-cyclodiphosphate synthase, EC 4.6.1.12
   CMP + 2-C-methyl-D-erythritol2-4-cyclodiphosphate => 2-phospho-4--cytidine5-diphospho-2-C-methyl-D-erythritol  (cytosol)
   Genes: ecor:SAMEA4412678_2077

9. Cdp-Me Kinase, EC 2.7.1.148
   4--cytidine5-diphospho-2-C-methyl-D-erythritol + ATP <=> ADP + H+ + 2-phospho-4--cytidine5-diphospho-2-C-methyl-D-erythritol  (cytosol)
   Genes: ecor:SAMEA4412678_1083

10. 1-Deoxy-D-xylulose-5-phosphate isomeroreductase, EC 1.1.1.267
   2-C-methyl-D-erythritol4-phosphate + NADP <=> NADPH + H+ + 1-deoxy-D-xylulose5-phosphate  (cytosol)
   Genes: ecor:SAMEA4412678_1272

Genes: ecor:SAMEA4412678_0920, ecor:SAMEA4412678_0171, ecor:SAMEA4412678_0187, ecor:SAMEA4412678_0682, ecor:SAMEA4412678_2077, ecor:SAMEA4412678_1083, mtho:MOTHE_c13140, ecor:SAMEA4412678_1464, ecor:SAMEA4412678_1272